Glycerophospholipid metabolism in Pediococcus stilesii DSM 18001
Subsystem of EMBL GEMs Pediococcus stilesii DSM 18001, a genome-scale metabolic model of Pediococcus stilesii DSM 18001. It holds 84 reactions and 10 genes.
The model file names no subsystems; reactions are grouped by the subsystem or pathway that their identifiers have in BiGG, VMH, KEGG or MetaCyc, so a group may be only a fragment of its pathway.

1. Acyl-(acyl carrier protein):phosphate acyltransferase (C12:0) (ACPPAT120)
   Dodecanoyl-ACP (n-C12:0ACP) + H+ + Phosphate → Acyl carrier protein + Dodecanoly-phosphate (n-C12:0)  (cytosol)
   Genes: WP_057801270.1

2. Acyl-phosphate:glycerol-3-phosphate acyltransferase (C12:0) (APG3PAT120)
   Dodecanoly-phosphate (n-C12:0) + Glycerol 3-phosphate → 1-dodecanoyl-sn-glycerol 3-phosphate + H+ + Phosphate  (cytosol)
   Genes: WP_057801142.1

3. 1-tetradecanoyl-sn-glycerol 3-phosphate O-acyltransferase (n-C12:0) (AGPAT120), EC 2.3.1.51
   1-dodecanoyl-sn-glycerol 3-phosphate + Dodecanoyl-ACP (n-C12:0ACP) → Acyl carrier protein + 1,2-didodecanoyl-sn-glycerol 3-phosphate  (cytosol)

4. CDP-diacylglycerol synthetase (n-C12:0) (DASYN120), EC 2.7.7.41
   CTP + H+ + 1,2-didodecanoyl-sn-glycerol 3-phosphate → CDP-1,2-didodecanoylglycerol + Diphosphate  (cytosol)
   Genes: WP_057803955.1

5. Phosphatidylserine syntase (n-C12:0) (PSSA120), EC 2.7.8.8
   CDP-1,2-didodecanoylglycerol + L-Serine → CMP + H+ + Phosphatidylserine (didodecanoyl, n-C12:0)  (cytosol)

6. Phosphatidylserine decarboxylase (n-C12:0) (PSD120), EC 4.1.1.65
   H+ + Phosphatidylserine (didodecanoyl, n-C12:0) → CO2 + Phosphatidylethanolamine (didodecanoyl, n-C12:0)  (cytosol)

7. Phosphatidate phosphatase (n-C12:0) (PAPA120)
   H2O + 1,2-didodecanoyl-sn-glycerol 3-phosphate → 1,2-Diacyl-sn-glycerol (didodecanoyl, n-C12:0) + Phosphate  (cytosol)

8. Diacylglycerol kinase (n-C12:0) (DAGK120)
   1,2-Diacyl-sn-glycerol (didodecanoyl, n-C12:0) + ATP → ADP + H+ + 1,2-didodecanoyl-sn-glycerol 3-phosphate  (cytosol)
   Genes: WP_057801739.1 or WP_057804146.1

9. Acyl-(acyl carrier protein):phosphate acyltransferase (C14:0) (ACPPAT140)
   H+ + Myristoyl-ACP (n-C14:0ACP) + Phosphate → Acyl carrier protein + Tetradecanoyl-phosphate (n-C14:0)  (cytosol)
   Genes: WP_057801270.1

10. Acyl-phosphate:glycerol-3-phosphate acyltransferase (C14:0) (APG3PAT140)
   Glycerol 3-phosphate + Tetradecanoyl-phosphate (n-C14:0) → 1-tetradecanoyl-sn-glycerol 3-phosphate + H+ + Phosphate  (cytosol)
   Genes: WP_057801142.1

11. 1-tetradecanoyl-sn-glycerol 3-phosphate O-acyltransferase (n-C14:0) (AGPAT140), EC 2.3.1.51
   1-tetradecanoyl-sn-glycerol 3-phosphate + Myristoyl-ACP (n-C14:0ACP) → Acyl carrier protein + 1,2-ditetradecanoyl-sn-glycerol 3-phosphate  (cytosol)

12. CDP-diacylglycerol synthetase (n-C14:0) (DASYN140), EC 2.7.7.41
   CTP + H+ + 1,2-ditetradecanoyl-sn-glycerol 3-phosphate → CDP-1,2-ditetradecanoylglycerol + Diphosphate  (cytosol)
   Genes: WP_057803955.1

13. Phosphatidylserine syntase (n-C14:0) (PSSA140)
   CDP-1,2-ditetradecanoylglycerol + L-Serine → CMP + H+ + Phosphatidylserine (ditetradecanoyl, n-C14:0)  (cytosol)

14. Phosphatidylserine decarboxylase (n-C14:0) (PSD140)
   H+ + Phosphatidylserine (ditetradecanoyl, n-C14:0) → CO2 + Phosphatidylethanolamine (ditetradecanoyl, n-C14:0)  (cytosol)

15. Phosphatidate phosphatase (n-C14:0) (PAPA140)
   H2O + 1,2-ditetradecanoyl-sn-glycerol 3-phosphate → 1,2-Diacyl-sn-glycerol (ditetradecanoyl, n-C14:0) + Phosphate  (cytosol)

16. Diacylglycerol kinase (n-C14:0) (DAGK140)
   1,2-Diacyl-sn-glycerol (ditetradecanoyl, n-C14:0) + ATP → ADP + H+ + 1,2-ditetradecanoyl-sn-glycerol 3-phosphate  (cytosol)
   Genes: WP_057801739.1 or WP_057804146.1

17. Acyl-(acyl carrier protein):phosphate acyltransferase (C14:1) (ACPPAT141)
   H+ + Phosphate + Cis-tetradec-7-enoyl-[acyl-carrier protein] (n-C14:1) → Acyl carrier protein + Tetradecanoyl-phosphate (n-C14:1)  (cytosol)
   Genes: WP_057801270.1

18. Acyl-phosphate:glycerol-3-phosphate acyltransferase (C14:1) (APG3PAT141)
   Glycerol 3-phosphate + Tetradecanoyl-phosphate (n-C14:1) → 1-tetradec-7-enoyl-sn-glycerol 3-phosphate + H+ + Phosphate  (cytosol)
   Genes: WP_057801142.1

19. 1-tetradec-7-enoyl-sn-glycerol 3-phosphate O-acyltransferase (n-C14:1) (AGPAT141), EC 2.3.1.51
   1-tetradec-7-enoyl-sn-glycerol 3-phosphate + Cis-tetradec-7-enoyl-[acyl-carrier protein] (n-C14:1) → Acyl carrier protein + 1,2-ditetradec-7-enoyl-sn-glycerol 3-phosphate  (cytosol)

20. Acyl-(acyl carrier protein):phosphate acyltransferase (C16:0) (ACPPAT160)
   H+ + Palmitoyl-ACP (n-C16:0ACP) + Phosphate → Acyl carrier protein + Hexadecanoyl-phosphate (n-C16:0)  (cytosol)
   Genes: WP_057801270.1

21. Acyl-phosphate:glycerol-3-phosphate acyltransferase (C16:0) (APG3PAT160)
   Glycerol 3-phosphate + Hexadecanoyl-phosphate (n-C16:0) → 1-hexadecanoyl-sn-glycerol 3-phosphate + H+ + Phosphate  (cytosol)
   Genes: WP_057801142.1

22. 1-hexadecanoyl-sn-glycerol 3-phosphate O-acyltransferase (n-C16:0) (AGPAT160), EC 2.3.1.51
   1-hexadecanoyl-sn-glycerol 3-phosphate + Palmitoyl-ACP (n-C16:0ACP) → Acyl carrier protein + 1,2-dihexadecanoyl-sn-glycerol 3-phosphate  (cytosol)

23. CDP-diacylglycerol synthetase (n-C16:0) (DASYN160), EC 2.7.7.41
   CTP + H+ + 1,2-dihexadecanoyl-sn-glycerol 3-phosphate → CDP-1,2-dihexadecanoylglycerol + Diphosphate  (cytosol)
   Genes: WP_057803955.1

24. CDPPT160
   CDP-1,2-dihexadecanoylglycerol + Myo-Inositol → CMP + H+ + Phosphatidyl 1D myo inositol  (cytosol)

25. Phosphatidylserine syntase (n-C16:0) (PSSA160), EC 2.7.8.8
   CDP-1,2-dihexadecanoylglycerol + L-Serine → CMP + H+ + Phosphatidylserine (dihexadecanoyl, n-C16:0)  (cytosol)

26. Phosphatidylserine decarboxylase (n-C16:0) (PSD160), EC 4.1.1.65
   H+ + Phosphatidylserine (dihexadecanoyl, n-C16:0) → CO2 + Phosphatidylethanolamine (dihexadecanoyl, n-C16:0)  (cytosol)

27. Acyl-(acyl carrier protein):phosphate acyltransferase (C16:1) (ACPPAT161)
   H+ + Cis-hexadec-9-enoyl-[acyl-carrier protein] (n-C16:1) + Phosphate → Acyl carrier protein + Hexadecanoyl-phosphate (n-C16:1)  (cytosol)
   Genes: WP_057801270.1

28. Acyl-phosphate:glycerol-3-phosphate acyltransferase (C16:1) (APG3PAT161)
   Glycerol 3-phosphate + Hexadecanoyl-phosphate (n-C16:1) → 1-hexadec-9-enoyl-sn-glycerol 3-phosphate + H+ + Phosphate  (cytosol)
   Genes: WP_057801142.1

29. 1-hexadec-7-enoyl-sn-glycerol 3-phosphate O-acyltransferase (n-C16:1) (AGPAT161), EC 2.3.1.51
   1-hexadec-9-enoyl-sn-glycerol 3-phosphate + Cis-hexadec-9-enoyl-[acyl-carrier protein] (n-C16:1) → Acyl carrier protein + 1,2-dihexadec-9-enoyl-sn-glycerol 3-phosphate  (cytosol)

30. Acyl-(acyl carrier protein):phosphate acyltransferase (C18:0) (ACPPAT180)
   H+ + Octadecanoyl-ACP (n-C18:0ACP) + Phosphate → Acyl carrier protein + Octadecanoyl-phosphate (n-C18:0)  (cytosol)
   Genes: WP_057801270.1

31. Acyl-phosphate:glycerol-3-phosphate acyltransferase (C18:0) (APG3PAT180)
   Glycerol 3-phosphate + Octadecanoyl-phosphate (n-C18:0) → 1-octadecanoyl-sn-glycerol 3-phosphate + H+ + Phosphate  (cytosol)
   Genes: WP_057801142.1

32. 1-octadecanoyl-sn-glycerol 3-phosphate O-acyltransferase (n-C18:0) (AGPAT180), EC 2.3.1.51
   1-octadecanoyl-sn-glycerol 3-phosphate + Octadecanoyl-ACP (n-C18:0ACP) → Acyl carrier protein + 1,2-dioctadecanoyl-sn-glycerol 3-phosphate  (cytosol)

33. CDP-diacylglycerol synthetase (n-C18:0) (DASYN180), EC 2.7.7.41
   CTP + H+ + 1,2-dioctadecanoyl-sn-glycerol 3-phosphate → CDP-1,2-dioctadecanoylglycerol + Diphosphate  (cytosol)
   Genes: WP_057803955.1

34. Phosphatidylserine syntase (n-C18:0) (PSSA180), EC 2.7.8.8
   CDP-1,2-dioctadecanoylglycerol + L-Serine → CMP + H+ + Phosphatidylserine (dioctadecanoyl, n-C18:0)  (cytosol)

35. Phosphatidylserine decarboxylase (n-C18:0) (PSD180), EC 4.1.1.65
   H+ + Phosphatidylserine (dioctadecanoyl, n-C18:0) → CO2 + Phosphatidylethanolamine (dioctadecanoyl, n-C18:0)  (cytosol)

36. Phosphatidate phosphatase (n-C18:0) (PAPA180)
   H2O + 1,2-dioctadecanoyl-sn-glycerol 3-phosphate → 1,2-Diacyl-sn-glycerol (dioctadecanoyl, n-C18:0) + Phosphate  (cytosol)

37. Diacylglycerol kinase (n-C18:0) (DAGK180)
   1,2-Diacyl-sn-glycerol (dioctadecanoyl, n-C18:0) + ATP → ADP + H+ + 1,2-dioctadecanoyl-sn-glycerol 3-phosphate  (cytosol)
   Genes: WP_057801739.1 or WP_057804146.1

38. Acyl-(acyl carrier protein):phosphate acyltransferase (C18:1) (ACPPAT181)
   H+ + Cis-octadec-11-enoyl-[acyl-carrier protein] (n-C18:1) + Phosphate → Acyl carrier protein + Octadecanoyl-phosphate (n-C18:1)  (cytosol)
   Genes: WP_057801270.1

39. Acyl-phosphate:glycerol-3-phosphate acyltransferase (C18:1) (APG3PAT181)
   Glycerol 3-phosphate + Octadecanoyl-phosphate (n-C18:1) → 1-octadec-11-enoyl-sn-glycerol 3-phosphate + H+ + Phosphate  (cytosol)
   Genes: WP_057801142.1

40. 1-octadec-7-enoyl-sn-glycerol 3-phosphate O-acyltransferase (n-C18:1) (AGPAT181), EC 2.3.1.51
   1-octadec-11-enoyl-sn-glycerol 3-phosphate + Cis-octadec-11-enoyl-[acyl-carrier protein] (n-C18:1) → Acyl carrier protein + 1,2-dioctadec-11-enoyl-sn-glycerol 3-phosphate  (cytosol)

41. CDP-diacylglycerol synthetase (n-C18:1) (DASYN181), EC 2.7.7.41
   CTP + H+ + 1,2-dioctadec-11-enoyl-sn-glycerol 3-phosphate → CDP-1,2-dioctadec-11-enoylglycerol + Diphosphate  (cytosol)
   Genes: WP_057803955.1

42. Phosphatidylserine syntase (n-C18:1) (PSSA181), EC 2.7.8.8
   CDP-1,2-dioctadec-11-enoylglycerol + L-Serine → CMP + H+ + Phosphatidylserine (dioctadec-11-enoyl, n-C18:1)  (cytosol)

43. Phosphatidylserine decarboxylase (n-C18:1) (PSD181), EC 4.1.1.65
   H+ + Phosphatidylserine (dioctadec-11-enoyl, n-C18:1) → CO2 + Phosphatidylethanolamine (dioctadec-11-enoyl, n-C18:1)  (cytosol)

44. Phosphatidate phosphatase (n-C18:1) (PAPA181)
   H2O + 1,2-dioctadec-11-enoyl-sn-glycerol 3-phosphate → 1,2-Diacyl-sn-glycerol (dioctadec-11-enoyl, n-C18:1) + Phosphate  (cytosol)

45. Diacylglycerol kinase (n-C18:1) (DAGK181)
   1,2-Diacyl-sn-glycerol (dioctadec-11-enoyl, n-C18:1) + ATP → ADP + H+ + 1,2-dioctadec-11-enoyl-sn-glycerol 3-phosphate  (cytosol)
   Genes: WP_057801739.1 or WP_057804146.1

46. Aldose reductase (acetol) (ALR4x)
   Acetol + H+ + Nicotinamide adenine dinucleotide - reduced → (R)-Propane-1,2-diol + Nicotinamide adenine dinucleotide  (cytosol)
   Genes: WP_057803185.1

47. Diacylglycerol kinase (n-C14:1) (DAGK141)
   1,2-Diacyl-sn-glycerol (ditetradec-7-enoyl, n-C14:1) + ATP → ADP + H+ + 1,2-ditetradec-7-enoyl-sn-glycerol 3-phosphate  (cytosol)
   Genes: WP_057801739.1

48. Diacylglycerol kinase (n-C16:0) (DAGK160), EC 2.7.1.107
   1,2-Diacyl-sn-glycerol (dihexadecanoyl, n-C16:0) + ATP → ADP + H+ + 1,2-dihexadecanoyl-sn-glycerol 3-phosphate  (cytosol)
   Genes: WP_057801739.1 or WP_057804146.1

49. Diacylglycerol kinase (n-C16:1) (DAGK161)
   1,2-Diacyl-sn-glycerol (dihexadec-9-enoyl, n-C16:1) + ATP → ADP + H+ + 1,2-dihexadec-9-enoyl-sn-glycerol 3-phosphate  (cytosol)
   Genes: WP_057801739.1 or WP_057804146.1

50. Lysophospholipase L2 (2-acylglycerophosphotidate, n-C12:0) (LPLIPAL2A120), EC 3.1.1.5
   2-dodecanoyl-sn-glycerol 3-phosphate + H2O → Dodecanoate (n-C12:0) + Glycerol 3-phosphate + 2 H+  (cytosol)

51. Glycerol-3-phosphate acyltransferase (C12:0) (G3PAT120), EC 2.3.1.15
   Dodecanoyl-ACP (n-C12:0ACP) + Glycerol 3-phosphate → 1-dodecanoyl-sn-glycerol 3-phosphate + Acyl carrier protein  (cytosol)
   Genes: WP_057801270.1

52. Glycerol-3-phosphate acyltransferase (C14:0) (G3PAT140), EC 2.3.1.15
   Glycerol 3-phosphate + Myristoyl-ACP (n-C14:0ACP) → 1-tetradecanoyl-sn-glycerol 3-phosphate + Acyl carrier protein  (cytosol)
   Genes: WP_057801270.1

53. Glycerol-3-phosphate acyltransferase (C16:0) (G3PAT160), EC 2.3.1.15
   Glycerol 3-phosphate + Palmitoyl-ACP (n-C16:0ACP) → 1-hexadecanoyl-sn-glycerol 3-phosphate + Acyl carrier protein  (cytosol)
   Genes: WP_057801270.1

54. Glycerol-3-phosphate acyltransferase (C16:1) (G3PAT161), EC 2.3.1.15
   Glycerol 3-phosphate + Cis-hexadec-9-enoyl-[acyl-carrier protein] (n-C16:1) → 1-hexadec-9-enoyl-sn-glycerol 3-phosphate + Acyl carrier protein  (cytosol)
   Genes: WP_057801270.1

55. Glycerol-3-phosphate acyltransferase (C18:0) (G3PAT180), EC 2.3.1.15
   Glycerol 3-phosphate + Octadecanoyl-ACP (n-C18:0ACP) → 1-octadecanoyl-sn-glycerol 3-phosphate + Acyl carrier protein  (cytosol)
   Genes: WP_057801270.1

56. Glycerol-3-phosphate acyltransferase (C18:1) (G3PAT181), EC 2.3.1.15
   Glycerol 3-phosphate + Cis-octadec-11-enoyl-[acyl-carrier protein] (n-C18:1) → 1-octadec-11-enoyl-sn-glycerol 3-phosphate + Acyl carrier protein  (cytosol)
   Genes: WP_057801270.1

57. Glycerol-3-phosphate dehydrogenase (NAD) (G3PD1), EC 1.1.1.94
   Glycerol 3-phosphate + Nicotinamide adenine dinucleotide ⇌ Dihydroxyacetone phosphate + H+ + Nicotinamide adenine dinucleotide - reduced  (cytosol)
   Genes: WP_057802158.1

58. Glycerol 3 phosphate dehydrogenase  menaquinone 7 (G3PD4)
   Glycerol 3-phosphate + Menaquinone 7 → Dihydroxyacetone phosphate + Menaquinol 7  (cytosol)
   Genes: WP_057803355.1

59. Lysophospholipase L2 (2-acylglycerophosphotidate, n-C14:0) (LPLIPAL2A140), EC 3.1.1.5
   2-tetradecanoyl-sn-glycerol 3-phosphate + H2O → Glycerol 3-phosphate + 2 H+ + Tetradecanoate (n-C14:0)  (cytosol)

60. Lysophospholipase L2 (2-acylglycerophosphotidate, n-C14:1) (LPLIPAL2A141), EC 3.1.1.5
   2-tetradec-7-enoyl-sn-glycerol 3-phosphate + H2O → Glycerol 3-phosphate + 2 H+ + Tetradecenoate (n-C14:1)  (cytosol)

61. Lysophospholipase L2 (2-acylglycerophosphotidate, n-C16:0) (LPLIPAL2A160), EC 3.1.1.5
   2-hexadecanoyl-sn-glycerol 3-phosphate + H2O → Glycerol 3-phosphate + 2 H+ + Hexadecanoate (n-C16:0)  (cytosol)

62. Lysophospholipase L2 (2-acylglycerophosphotidate, n-C16:1) (LPLIPAL2A161)
   2-hexadec-9-enoyl-sn-glycerol 3-phosphate + H2O → Glycerol 3-phosphate + 2 H+ + Hexadecenoate (n-C16:1)  (cytosol)

63. Lysophospholipase L2 (2-acylglycerophosphotidate, n-C18:0) (LPLIPAL2A180), EC 3.1.1.5
   2-octadecanoyl-sn-glycerol 3-phosphate + H2O → Glycerol 3-phosphate + 2 H+ + Octadecanoate (n-C18:0)  (cytosol)

64. Lysophospholipase L2 (2-acylglycerophosphotidate, n-C18:1) (LPLIPAL2A181)
   2-octadec-11-enoyl-sn-glycerol 3-phosphate + H2O → Glycerol 3-phosphate + 2 H+ + Octadecenoate (n-C18:1)  (cytosol)

65. Lysophospholipase L2 (2-acylglycerophosphoethanolamine, n-C12:0) (LPLIPAL2E120)
   2-Acyl-sn-glycero-3-phosphoethanolamine (n-C12:0) + H2O → Dodecanoate (n-C12:0) + Sn-Glycero-3-phosphoethanolamine + H+  (cytosol)

66. Glycerophosphodiester phosphodiesterase (Glycerophosphoethanolamine) (GPDDA2), EC 3.1.4.46
   Sn-Glycero-3-phosphoethanolamine + H2O → Ethanolamine + Glycerol 3-phosphate + H+  (cytosol)
   Genes: WP_057801342.1 or WP_057802616.1

67. Lysophospholipase L2 (2-acylglycerophosphoethanolamine, n-C14:0) (LPLIPAL2E140)
   2-Acyl-sn-glycero-3-phosphoethanolamine (n-C14:0) + H2O → Sn-Glycero-3-phosphoethanolamine + H+ + Tetradecanoate (n-C14:0)  (cytosol)

68. Lysophospholipase L2 (2-acylglycerophosphoethanolamine, n-C16:0) (LPLIPAL2E160), EC 3.1.1.5
   2-Acyl-sn-glycero-3-phosphoethanolamine (n-C16:0) + H2O → Sn-Glycero-3-phosphoethanolamine + H+ + Hexadecanoate (n-C16:0)  (cytosol)

69. Lysophospholipase L2 (2-acylglycerophosphoethanolamine, n-C18:1) (LPLIPAL2E181)
   2-Acyl-sn-glycero-3-phosphoethanolamine (n-C18:1) + H2O → Sn-Glycero-3-phosphoethanolamine + H+ + Octadecenoate (n-C18:1)  (cytosol)

70. Phosphatidate phosphatase (periplasmic, n-C14:1) (PAPA141pp)
   H2O + 1,2-ditetradec-7-enoyl-sn-glycerol 3-phosphate → 1,2-Diacyl-sn-glycerol (ditetradec-7-enoyl, n-C14:1) + Phosphate  (periplasm)

71. Phosphatidate phosphatase (periplasmic, n-C16:1) (PAPA161pp)
   H2O + 1,2-dihexadec-9-enoyl-sn-glycerol 3-phosphate → 1,2-Diacyl-sn-glycerol (dihexadec-9-enoyl, n-C16:1) + Phosphate  (periplasm)

72. Phospholipase A1 (phosphatidate, n-C12:0) (periplasm) (PLIPA1A120pp), EC 3.1.1.32
   H2O + 1,2-didodecanoyl-sn-glycerol 3-phosphate → 2-dodecanoyl-sn-glycerol 3-phosphate + Dodecanoate (n-C12:0)  (periplasm)

73. Phospholipase A1 (phosphatidate, n-C14:0) (periplasm) (PLIPA1A140pp), EC 3.1.1.32
   H2O + 1,2-ditetradecanoyl-sn-glycerol 3-phosphate → 2-tetradecanoyl-sn-glycerol 3-phosphate + Tetradecanoate (n-C14:0)  (periplasm)

74. Phospholipase A1 (phosphatidate, n-C14:1) (periplasm) (PLIPA1A141pp), EC 3.1.1.32
   H2O + 1,2-ditetradec-7-enoyl-sn-glycerol 3-phosphate → 2-tetradec-7-enoyl-sn-glycerol 3-phosphate + Tetradecenoate (n-C14:1)  (periplasm)

75. Phospholipase A1 (phosphatidate, n-C16:0) (periplasm) (PLIPA1A160pp), EC 3.1.1.32
   H2O + 1,2-dihexadecanoyl-sn-glycerol 3-phosphate → 2-hexadecanoyl-sn-glycerol 3-phosphate + Hexadecanoate (n-C16:0)  (periplasm)

76. Phospholipase A1 (phosphatidate, n-C16:1) (periplasm) (PLIPA1A161pp)
   H2O + 1,2-dihexadec-9-enoyl-sn-glycerol 3-phosphate → 2-hexadec-9-enoyl-sn-glycerol 3-phosphate + Hexadecenoate (n-C16:1)  (periplasm)

77. Phospholipase A1 (phosphatidate, n-C18:0) (periplasm) (PLIPA1A180pp), EC 3.1.1.32
   H2O + 1,2-dioctadecanoyl-sn-glycerol 3-phosphate → 2-octadecanoyl-sn-glycerol 3-phosphate + Octadecanoate (n-C18:0)  (periplasm)

78. Phospholipase A1 (phosphatidate, n-C18:1) (periplasm) (PLIPA1A181pp)
   H2O + 1,2-dioctadec-11-enoyl-sn-glycerol 3-phosphate → 2-octadec-11-enoyl-sn-glycerol 3-phosphate + Octadecenoate (n-C18:1)  (periplasm)

79. Phospholipase A1 (phosphatidylethanolamine, n-C12:0) (periplasm) (PLIPA1E120pp)
   H2O + Phosphatidylethanolamine (didodecanoyl, n-C12:0) → 2-Acyl-sn-glycero-3-phosphoethanolamine (n-C12:0) + Dodecanoate (n-C12:0) + H+  (periplasm)

80. Phospholipase A1 (phosphatidylethanolamine, n-C14:0) (periplasm) (PLIPA1E140pp)
   H2O + Phosphatidylethanolamine (ditetradecanoyl, n-C14:0) → 2-Acyl-sn-glycero-3-phosphoethanolamine (n-C14:0) + H+ + Tetradecanoate (n-C14:0)  (periplasm)

81. Phospholipase A1 (phosphatidylethanolamine, n-C16:0) (periplasm) (PLIPA1E160pp), EC 3.1.1.32
   H2O + Phosphatidylethanolamine (dihexadecanoyl, n-C16:0) → 2-Acyl-sn-glycero-3-phosphoethanolamine (n-C16:0) + H+ + Hexadecanoate (n-C16:0)  (periplasm)

82. Phospholipase A1 (phosphatidylethanolamine, n-C18:1) (periplasm) (PLIPA1E181pp)
   H2O + Phosphatidylethanolamine (dioctadec-11-enoyl, n-C18:1) → 2-Acyl-sn-glycero-3-phosphoethanolamine (n-C18:1) + H+ + Octadecenoate (n-C18:1)  (periplasm)

83. Phospholipase A2 (phosphatidylethanolamine, n-C18:0) (periplasm) (PLIPA2E180pp)
   H2O + Phosphatidylethanolamine (dioctadecanoyl, n-C18:0) → 1-Acyl-sn-glycero-3-phosphoethanolamine (n-C18:0) + H+ + Octadecanoate (n-C18:0)  (periplasm)

84. Lysophospholipase L1 (2-acylglycerophosphoethanolamine, n-C18:0) (periplasm) (LPLIPAL1E180pp)
   1-Acyl-sn-glycero-3-phosphoethanolamine (n-C18:0) + H2O → Sn-Glycero-3-phosphoethanolamine + H+ + Octadecanoate (n-C18:0)  (periplasm)